RNA biosynthesis > transcriptional regulation > AP2/ERF  transcription factor superfamily > transcription factor (ERF)
Salvia bowleyana, MapMan bin assignment (PLAZA 5.0)

Identifier: 15.5.7.1
Parent bin: RNA biosynthesis > transcriptional regulation > AP2/ERF  transcription factor superfamily

Genes assigned to this bin (70):
SalBow6G1878 SalBow3G1700 SalBow8G5080 SalBow4G1334 SalBow7G3695 SalBow3G4669 SalBow6G4810 SalBow5G5051 SalBow8G2743 SalBow4G0052 SalBow8G3073 SalBow5G4590 SalBow2G1528 SalBow6G0613 SalBow1G6847 SalBow2G0847 SalBow6G0127 SalBow2G3004 SalBow7G0090 SalBow3G4609 SalBow3G1911 SalBow7G3459 SalBow2G2078 SalBow6G0540 SalBow7G1288
SalBow6G3668 SalBow6G5208 SalBow6G4653 SalBow3G1164 SalBow6G0382 SalBow2G0569 SalBow6G1360 SalBow4G0985 SalBow8G4106 SalBow5G0275 SalBow6G5021 SalBow4G3045 SalBow7G4172 SalBow8G1222 SalBow4G0937 SalBow8G1867 SalBow1G0973 SalBow2G3121 SalBow6G6632 SalBow2G0739 SalBow2G0223 SalBow3G0346 SalBow2G3113 SalBow8G1853 SalBow7G0146
SalBow3G0956 SalBow2G3107 SalBow3G0062 SalBow7G2239 SalBow7G0622 SalBow8G0648 SalBow2G2148 SalBow4G0516 SalBow6G5396 SalBow2G2605 SalBow7G2000 SalBow8G1121 SalBow5G3537 SalBow8G0977 SalBow3G0583 SalBow5G4588 SalBow6G6743 SalBow1G2339 SalBow2G1715 SalBow4G2745
